Heme O biosynthesis in Streptomyces cinnamoneus

Class: Porphyrin-containing compound metabolism. Proteins placed by automatic annotation (unreviewed entries).

Sub-pathway: heme O from protoheme
Step 1 of 1: heme o synthase (EC 2.5.1.141). Genes: ctaB (BLA24_28425, A0A2G1XBR1)
  heme b + (2E,6E)-farnesyl diphosphate + H2O = Fe(II)-heme o + diphosphate [RHEA:28070]
